Alteromonas addita R10SW13
==========================

Carbohydrate-active enzymes of this genome, by CAZy family (locus or protein name [GenBank protein]).
Taxonomy ID: 233316
Lineage: cellular organisms; Bacteria; Pseudomonadati; Pseudomonadota; Gammaproteobacteria; Alteromonadales; Alteromonadaceae; Alteromonas/Salinimonas group; Alteromonas
Glycoside Hydrolases (GH) in 49 proteins; GlycosylTransferases (GT) in 41 proteins; Polysaccharide Lyases (PL) in 9 proteins; Carbohydrate Esterases (CE) in 5 proteins; Carbohydrate-Binding Modules (CBM) in 16 proteins

GH1 (2): AVL56_19740 [AMJ96702.1]; AVL56_18390 [AMJ96086.1]
GH2 (1): AVL56_01440 (LacZ) [AMJ93096.1]
GH3 (5): AVL56_18430 [AMJ96093.1]; AVL56_08720 [AMJ94378.1]; AVL56_04185 [AMJ93578.1]; AVL56_02415 [AMJ96405.1]; AVL56_07305 [AMJ96493.1]
GH8 (1): AVL56_16785 [AMJ95799.1]
GH9 (1): AVL56_04165 [AMJ93575.1]
GH13 (8): AVL56_12835 [AMJ95098.1]; AVL56_10685 [AMJ94717.1]; AVL56_17100 [AMJ95858.1]; AVL56_14460 [AMJ95382.1]; AVL56_10695 [AMJ94719.1]; AVL56_18065 [AMJ96670.1]; AVL56_05970 [AMJ93896.1]; AVL56_10700 [AMJ96550.1]
GH16 (2): AVL56_03055 [AMJ93380.1]; AVL56_18500 [AMJ96106.1]
GH16+CBM13 (1): AVL56_11045 [AMJ94778.1]
GH23 (2): AVL56_04945 [AMJ93714.1]; AVL56_02700 [AMJ93319.1]
GH23+CBM50+CBM50+CBM50 (1): AVL56_12445 [AMJ95026.1]
GH28 (1): AVL56_12155 [AMJ94975.1]
GH31 (1): AVL56_18470 [AMJ96100.1]
GH32+CBM38+GH32 (1): AVL56_15015 [AMJ95484.1]
GH36 (1): AVL56_01255 [AMJ93062.1]
GH50 (2): AVL56_03045 [AMJ93379.1]; AVL56_03065 [AMJ93382.1]
GH63 (1): AVL56_15765 [AMJ95616.1]
GH73 (1): AVL56_10300 [AMJ94652.1]
GH77 (1): AVL56_11955 [AMJ94939.1]
GH86+CBM101+CBM101 (1): AVL56_03130 [AMJ93391.1]
GH103 (2): AVL56_01820 [AMJ93162.1]; AVL56_12790 [AMJ95091.1]
GH105 (1): AVL56_12150 [AMJ94974.1]
GH117 (1): AVL56_02990 [AMJ93369.1]
GH171 (1): AVL56_02435 [AMJ93270.1]
GH186 (1): AVL56_19245 [AMJ96693.1]
GHnc (4): AVL56_05340 [AMJ93786.1]; AVL56_09580 [AMJ94522.1]; AVL56_06470 [AMJ93986.1]; AVL56_06860 [AMJ94060.1]
GT1 (1): AVL56_01100 [AMJ93034.1]
GT2 (12): AVL56_13980 [AMJ95300.1]; AVL56_04700 [AMJ93669.1]; AVL56_19240 [AMJ96238.1]; AVL56_17295 [AMJ95890.1]; AVL56_04705 [AMJ93670.1]; AVL56_12965 [AMJ95121.1]; AVL56_07360 [AMJ94144.1]; AVL56_16795 [AMJ95801.1]; AVL56_13925 [AMJ95289.1]; AVL56_07395 [AMJ94150.1]; AVL56_12070 [AMJ94960.1]; AVL56_13990 [AMJ95302.1]
GT2+GT2 (1): AVL56_17355 [AMJ95902.1]
GT2+GTnc (1): AVL56_17260 [AMJ95883.1]
GT4 (8): AVL56_07400 [AMJ94151.1]; AVL56_07385 [AMJ94148.1]; AVL56_17300 [AMJ95891.1]; AVL56_01760 [AMJ93150.1]; AVL56_13945 [AMJ95293.1]; AVL56_07410 [AMJ94152.1]; AVL56_07365 [AMJ94145.1]; AVL56_13940 [AMJ95292.1]
GT5 (1): AVL56_01455 [AMJ93099.1]
GT9 (2): AVL56_01765 [AMJ93151.1]; AVL56_00305 [AMJ96365.1]
GT17 (1): AVL56_17285 [AMJ95888.1]
GT19 (1): AVL56_04900 [AMJ93707.1]
GT25 (1): AVL56_18115 [AMJ96037.1]
GT28 (1): AVL56_15285 (MurG) [AMJ95531.1]
GT30 (1): AVL56_01770 [AMJ93152.1]
GT35 (1): AVL56_07755 [AMJ94209.1]
GT51 (2): AVL56_02035 [AMJ93199.1]; AVL56_01830 [AMJ96394.1]
GT81 (1): AVL56_05965 [AMJ93895.1]
GT84+GH189+GH94 (1): AVL56_08640 [AMJ94365.1]
GT119 (2): AVL56_15290 [AMJ96633.1]; AVL56_06465 [AMJ93985.1]
GTnc (2): AVL56_07235 [AMJ96492.1]; AVL56_10160 [AMJ94626.1]
PL6 (3): AVL56_06715 [AMJ96481.1]; AVL56_16330 [AMJ95719.1]; AVL56_16315 [AMJ95716.1]
PL7 (3): AVL56_16320 [AMJ95717.1]; AVL56_06740 [AMJ94038.1]; AVL56_15485 [AMJ95567.1]
PL17 (1): AVL56_12520 [AMJ95041.1]
CE4 (1): AVL56_07610 [AMJ96499.1]
CE8 (1): AVL56_12160 [AMJ94976.1]
CE9 (1): AVL56_04245 [AMJ93589.1]
CE11 (1): AVL56_15255 (LpxC) [AMJ95526.1]
CE12 (1): AVL56_12140 [AMJ94972.1]
CBM16+CBM32+PL18 (1): AVL56_01595 [AMJ93125.1]
CBM32+PL7 (1): AVL56_16285 [AMJ95712.1]
CBM41+CBM48+GH13 (1): AVL56_10720 [AMJ96551.1]
CBM48+GH13 (2): AVL56_11945 [AMJ94937.1]; AVL56_11950 [AMJ94938.1]
CBM50 (3): AVL56_02770 [AMJ93331.1]; AVL56_18240 [AMJ96058.1]; AVL56_00105 [AMJ96360.1]
CBM101 (1): AVL56_03020 [AMJ93374.1]
CBMnc (1): AVL56_19075 [AMJ96208.1]